A KEGG organism pathway
Organism: Mycoplasma capricolum subsp. capripneumoniae F38 (Prokaryotes > Bacteria > Mycoplasmatota > Mycoplasma)
The steps and any description are KEGG's general ones. This genome's genes are matched to them by orthology.

[Genes]
- ssb_1 (MCCPF38_00028): Single-stranded DNA-binding protein ssb [K03111]
- ssb_2 (MCCPF38_00330): Single-stranded DNA-binding protein ssb [K03111]
- recO (MCCPF38_00599): DNA repair protein RecO [K03584]
- recR (MCCPF38_00010): Recombination protein RecR [K06187]
- recA (MCCPF38_00650): Protein RecA [K03553]
- polA_2 (MCCPF38_00744): DNA polymerase I [K02335; EC 2.7.7.7]
- ruvA (MCCPF38_00520): Holliday junction ATP-dependent DNA helicase RuvA [K03550]
- ruvB_2 (MCCPF38_00519): Holliday junction ATP-dependent DNA helicase RuvB [K03551; EC 5.6.2.4]
- ruvB_1 (MCCPF38_00355): Holliday junction ATP-dependent DNA helicase RuvB [K03551; EC 5.6.2.4]
- MCCPF38_00030: Divergent AAA domain protein [K03655; EC 5.6.2.4]
- MCCPF38_00723: Divergent AAA domain protein [K03655; EC 5.6.2.4]
- recD2_4 (MCCPF38_00704): ATP-dependent RecD-like DNA helicase [K03581; EC 3.1.11.5]
- recD2_1 (MCCPF38_00544): ATP-dependent RecD-like DNA helicase [K03581; EC 3.1.11.5]
- dnaE (MCCPF38_00745): DNA polymerase III subunit alpha [K02337; EC 2.7.7.7]
- polC (MCCPF38_00415): DNA polymerase III PolC-type [K03763; EC 2.7.7.7]
- dnaN (MCCPF38_00002): DNA polymerase III subunit beta [K02338; EC 2.7.7.7]
- dnaX (MCCPF38_00009): DNA polymerase III subunit tau [K02343; EC 2.7.7.7]
- MCCPF38_00905: DNA polymerase III subunit delta [K02340; EC 2.7.7.7]
- MCCPF38_00012: DNA polymerase III subunit delta' [K02341; EC 2.7.7.7]

The pathway described above: Homologous recombination - Mycoplasma capricolum subsp. capripneumoniae F38
KEGG pathway mcap03440
Class: Genetic Information Processing > Replication and repair

Homologous recombination (HR) is essential for the accurate repair of DNA double-strand breaks (DSBs), potentially lethal lesions. HR takes place in the late S-G2 phase of the cell cycle and involves the generation of a single-stranded region of DNA, followed by strand invasion, formation of a Holliday junction, DNA synthesis using the intact strand as a template, branch migration and resolution. It is investigated that RecA/Rad51 family proteins play a central role. The breast cancer susceptibility protein Brca2 and the RecQ helicase BLM (Bloom syndrome mutated) are tumor suppressors that maintain genome integrity, at least in part, through HR.
